A KEGG organism pathway
Organism: Kitasatospora purpeofusca (Prokaryotes > Bacteria > Actinomycetota > Kitasatospora)
The steps and any description are KEGG's general ones. This genome's genes are matched to them by orthology.
Only part of this genome's gene assignments is listed here.

[Genes]
- ruvC (ACFCLZ_08500): crossover junction endodeoxyribonuclease RuvC [K01159; EC 3.1.21.10]
- dnaB (ACFCLZ_19205): replicative DNA helicase [K02314; EC 5.6.2.3]
- dnaG (ACFCLZ_12895): DNA primase [K02316; EC 2.7.7.101]
- polA (ACFCLZ_10825): DNA polymerase I [K02335; EC 2.7.7.7]
- dnaE (ACFCLZ_11165): DNA polymerase III subunit alpha [K02337; EC 2.7.7.7]
- dnaE (ACFCLZ_36900): DNA polymerase III subunit alpha [K02337; EC 2.7.7.7]
- dnaN (ACFCLZ_19375): DNA polymerase III subunit beta [K02338; EC 2.7.7.7]
- holA (ACFCLZ_13205): DNA polymerase III subunit delta [K02340; EC 2.7.7.7]
- ACFCLZ_10560: exonuclease domain-containing protein [K02342; EC 2.7.7.7]
- ACFCLZ_30840: exonuclease SbcCD subunit D [K03547]
- ruvB (ACFCLZ_08490): holliday junction DNA helicase RuvB [K03551; EC 5.6.2.4]
- recA (ACFCLZ_25420): recombination protein RecA [K03553]
- recX (ACFCLZ_25425): regulatory protein [K03565]
- recO (ACFCLZ_13030): DNA repair protein RecO (recombination protein O) [K03584]
- recF (ACFCLZ_19385): DNA replication and repair protein RecF [K03629]
- recN (ACFCLZ_27960): DNA repair protein RecN (Recombination protein N) [K03631]
- recG (ACFCLZ_14325): ATP-dependent DNA helicase RecG [K03655; EC 5.6.2.4]

The pathway described above: Homologous recombination - Kitasatospora purpeofusca
KEGG pathway kpur03440
Class: Genetic Information Processing > Replication and repair
